Organism: Calamus simplicifolius
Source: MapMan bin assignment (PLAZA 5.0)

Genes assigned to this bin (1):
- CALSI_Maker00026539

MapMan bin: Protein translocation > peroxisome > importomer translocation system > receptor polyubiquitination system > component Pex2
Identifier: 23.4.1.4.1
Parent bin: Protein translocation > peroxisome > importomer translocation system > receptor polyubiquitination system
